Glycosphingolipid biosynthesis - lacto and neolacto series - Mercurialis annua (annual mercury)
KEGG pathway mean00601
Organism: Mercurialis annua (annual mercury) (Eukaryotes > Plants > Eudicots > Spurge family)
Genes are placed on KEGG's reference pathway by orthology. The organism may not use every step.
Only part of this genome's gene assignments is listed here.
Class: Metabolism > Glycan biosynthesis and metabolism

Reactions
Paragloboside => IV4Gala-nLc4-Cer. UDP-D-galactose + Paragloboside <=> UDP + IV4Gala-nLc4-Cer (R11375, EC 2.4.1.228). Catalysed by lactosylceramide 4-alpha-galactosyltransferase: 126668698, 126672630, 126676654, 126682999.
